Cell wall organisation > cellulose > cellulose synthase complex (CSC) > CSC assembly > regulatory protein (STELLO)
Miscanthus sinensis, MapMan bin assignment (PLAZA 5.0)

Identifier: 21.1.1.2.1
Parent bin: Cell wall organisation > cellulose > cellulose synthase complex (CSC) > CSC assembly

Genes assigned to this bin (4):
Misin03G359400 Misin17G129300 Misin04G379700 Misin16G129400
